A KEGG organism pathway
Organism: Streptomyces reticuli (Prokaryotes > Bacteria > Actinomycetota > Streptomyces)
Projected from a reference pathway through KEGG orthologs, so not all of it need apply to this organism.

Reaction sequence 1
Step 1: Cob(II)yrinate a,c diamide => Adenosyl cobyrinate a,c diamide. 2 ATP + 2 Cob(II)yrinate a,c diamide + [Reduced NADPH---hemoprotein reductase] <=> 2 Triphosphate + 2 Adenosyl cobyrinate a,c diamide + [Oxidized NADPH---hemoprotein reductase] (R12184, EC 2.5.1.17). Catalysed by cob(I)alamin adenosyltransferase: TUE45_05857; cob(I)alamin adenosyltransferase: cobO (TUE45_02329).
Step 2: Adenosyl cobyrinate a,c diamide => Adenosyl cobyrinate hexaamide. Adenosyl cobyrinate a,c diamide + 4 L-Glutamine + 4 ATP + 4 H2O <=> Adenosyl cobyrinate hexaamide + 4 L-Glutamate + 4 Orthophosphate + 4 ADP (R05225, EC 6.3.5.10). Catalysed by adenosylcobyric acid synthase: cobQ (TUE45_02326).
Step 3: Adenosyl cobyrinate hexaamide => Adenosyl cobinamide. ATP + Adenosyl cobyrinate hexaamide + (R)-1-Aminopropan-2-ol <=> ADP + Orthophosphate + Adenosyl cobinamide (R07302, EC 6.3.1.10). Catalysed by adenosylcobinamide-phosphate synthase: TUE45_02325.
Step 4: Adenosyl cobinamide => Adenosyl cobinamide phosphate. Adenosyl cobinamide + ATP <=> Adenosyl cobinamide phosphate + ADP (R05221, EC 2.7.1.156). Catalysed by adenosylcobinamide kinase / adenosylcobinamide-phosphate guanylyltransferase: cobU_1 (TUE45_02700). Alternatively: Adenosyl cobinamide + GTP <=> Adenosyl cobinamide phosphate + GDP (R06558, EC 2.7.1.156). Catalysed by adenosylcobinamide kinase / adenosylcobinamide-phosphate guanylyltransferase: cobU_1.
- Alternative to steps 3-4: Adenosyl cobyrinate hexaamide => Adenosyl cobinamide phosphate. Adenosyl cobyrinate hexaamide + D-1-Aminopropan-2-ol O-phosphate + ATP <=> Adenosyl cobinamide phosphate + ADP + Orthophosphate (R06529, EC 6.3.1.10). Catalysed by adenosylcobinamide-phosphate synthase: TUE45_02325.
Step 5: Adenosyl cobinamide phosphate => Adenosine-GDP-cobinamide. Adenosyl cobinamide phosphate + GTP <=> Adenosine-GDP-cobinamide + Diphosphate (R05222, EC 2.7.7.62). Catalysed by adenosylcobinamide kinase / adenosylcobinamide-phosphate guanylyltransferase: cobU_1.
Step 6: New starting compound: Dimethylbenzimidazole => N1-(5-Phospho-alpha-D-ribosyl)-5,6-dimethylbenzimidazole. Nicotinate D-ribonucleotide + Dimethylbenzimidazole <=> Nicotinate + N1-(5-Phospho-alpha-D-ribosyl)-5,6-dimethylbenzimidazole + H+ (R04148, EC 2.4.2.21). Catalysed by nicotinate-nucleotide--dimethylbenzimidazole phosphoribosyltransferase: cobT (TUE45_01972), cobU_2 (TUE45_02702).
Step 7: N1-(5-Phospho-alpha-D-ribosyl)-5,6-dimethylbenzimidazole => alpha-Ribazole. N1-(5-Phospho-alpha-D-ribosyl)-5,6-dimethylbenzimidazole + H2O <=> alpha-Ribazole + Orthophosphate (R04594, EC 3.1.3.73). Catalysed by ribonuclease H / adenosylcobalamin/alpha-ribazole phosphatase: pspA_3 (TUE45_02887).
Step 8: Adenosine-GDP-cobinamide + alpha-Ribazole => Cobamide coenzyme. Cobamide coenzyme + GMP <=> Adenosine-GDP-cobinamide + alpha-Ribazole (R05223, EC 2.7.8.26). Catalysed by adenosylcobinamide-GDP ribazoletransferase: cobS (TUE45_02706).

Reaction sequence 2
Step 1: L-Glutamyl-tRNA(Glu) => (S)-4-Amino-5-oxopentanoate. L-Glutamyl-tRNA(Glu) + NADPH + H+ <=> (S)-4-Amino-5-oxopentanoate + tRNA(Glu) + NADP+ (R04109, EC 1.2.1.70). Catalysed by glutamyl-tRNA reductase: hemA (TUE45_04985).
Step 2: (S)-4-Amino-5-oxopentanoate => 5-Aminolevulinate. 5-Aminolevulinate <=> (S)-4-Amino-5-oxopentanoate (R02272, EC 5.4.3.8). Catalysed by glutamate-1-semialdehyde 2,1-aminomutase: hemL (TUE45_00826), hemL2 (TUE45_05064).
Step 3: 5-Aminolevulinate => Porphobilinogen. 2 5-Aminolevulinate <=> Porphobilinogen + 2 H2O (R00036, EC 4.2.1.24). Catalysed by porphobilinogen synthase: hemB (TUE45_04995).
Step 4: Porphobilinogen => Hydroxymethylbilane. 4 Porphobilinogen + H2O <=> Hydroxymethylbilane + 4 Ammonia (R00084, EC 2.5.1.61). Catalysed by hydroxymethylbilane synthase: hemC_1 (TUE45_00867), hemC_2 (TUE45_04986).
Step 5: Hydroxymethylbilane => Uroporphyrinogen III. Hydroxymethylbilane <=> Uroporphyrinogen III + H2O (R03165, EC 4.2.1.75). Catalysed by uroporphyrinogen-III synthase: TUE45_03550.
Step 6: Uroporphyrinogen III => Coproporphyrinogen III. Uroporphyrinogen III <=> Coproporphyrinogen III + 4 CO2 (R03197, EC 4.1.1.37). Catalysed by uroporphyrinogen decarboxylase: hemE (TUE45_06638).
Step 7: Coproporphyrinogen III => Coproporphyrin III. Coproporphyrinogen III + 3 Oxygen <=> Coproporphyrin III + 3 Hydrogen peroxide (R04178, EC 1.3.3.15). Catalysed by protoporphyrinogen/coproporphyrinogen III oxidase: hemY (TUE45_06647).
Step 8: Coproporphyrin III => Fe-coproporphyrin III. Fe-coproporphyrin III + 2 H+ <=> Coproporphyrin III + Fe2+ (R11329, EC 4.99.1.9). Catalysed by protoporphyrin/coproporphyrin ferrochelatase: hemH (TUE45_06368).
Step 9: Fe-coproporphyrin III => Heme. Fe-coproporphyrin III + 2 Hydrogen peroxide <=> Heme + 2 CO2 + 4 H2O (R11522, EC 1.3.98.5). Catalysed by hydrogen peroxide-dependent heme synthase: TUE45_06648.

Reaction sequence 3
Step 1: L-Glutamyl-tRNA(Glu) => (S)-4-Amino-5-oxopentanoate. Reaction R04109 (hemA), as in step 1 of reaction sequence 2.
Step 2: (S)-4-Amino-5-oxopentanoate => 5-Aminolevulinate. Reaction R02272 (hemL, hemL2), as in step 2 of reaction sequence 2.
Step 3: 5-Aminolevulinate => Porphobilinogen. Reaction R00036 (hemB), as in step 3 of reaction sequence 2.
Step 4: Porphobilinogen => Hydroxymethylbilane. Reaction R00084 (hemC_1, hemC_2), as in step 4 of reaction sequence 2.
Step 5: Hydroxymethylbilane => Uroporphyrinogen III. Reaction R03165 (TUE45_03550), as in step 5 of reaction sequence 2.
Step 6: Uroporphyrinogen III => Precorrin 2. 2 S-Adenosyl-L-methionine + Uroporphyrinogen III <=> 2 S-Adenosyl-L-homocysteine + Precorrin 2 (R03194, EC 2.1.1.107). Catalysed by uroporphyrin-III C-methyltransferase / precorrin-2 dehydrogenase / sirohydrochlorin ferrochelatase: cysG (TUE45_01971).
Step 7: Precorrin 2 => Sirohydrochlorin. Precorrin 2 + NAD+ <=> Sirohydrochlorin + NADH + H+ (R03947, EC 1.3.1.76). Catalysed by uroporphyrin-III C-methyltransferase / precorrin-2 dehydrogenase / sirohydrochlorin ferrochelatase: cysG.
Step 8: Sirohydrochlorin => Siroheme. Siroheme + 2 H+ <=> Fe2+ + Sirohydrochlorin (R02864, EC 4.99.1.4). Catalysed by uroporphyrin-III C-methyltransferase / precorrin-2 dehydrogenase / sirohydrochlorin ferrochelatase: cysG.

Reaction sequence 4 (genes listed for only part of it)
Step 1: Uroporphyrinogen III => Precorrin 2. Reaction R03194 (cysG), as in step 6 of reaction sequence 3.
Step 2: Precorrin 2 => Sirohydrochlorin. Reaction R03947 (cysG), as in step 7 of reaction sequence 3.
Step 3: Sirohydrochlorin => Cobalt-sirohydrochlorin. Sirohydrochlorin + Cobalt ion <=> Cobalt-sirohydrochlorin + 2 H+ (R05807, EC 4.99.1.3). Catalysed by sirohydrochlorin cobaltochelatase: cbiX_1 (TUE45_02337).
Step 4: Cobalt-sirohydrochlorin => Cobalt-factor III. Cobalt-sirohydrochlorin + S-Adenosyl-L-methionine <=> Cobalt-factor III + S-Adenosyl-L-homocysteine (R05808, EC 2.1.1.151). Catalysed by precorrin-2/cobalt-factor-2 C20-methyltransferase: cobI (TUE45_02331).
Step 5: Cobalt-factor III => Cobalt-precorrin 4. S-Adenosyl-L-methionine + Cobalt-factor III + Reduced acceptor <=> S-Adenosyl-L-homocysteine + Cobalt-precorrin 4 + Acceptor (R11580, EC 2.1.1.272). Catalysed by cobalt-precorrin 5A hydrolase / cobalt-factor III methyltransferase / precorrin-3B C17-methyltransferase: cbiH (TUE45_02335).
Step 6: Cobalt-precorrin 4 => Cobalt-precorrin 5A. Cobalt-precorrin 4 + S-Adenosyl-L-methionine <=> Cobalt-precorrin 5A + S-Adenosyl-L-homocysteine (R05810, EC 2.1.1.271). Catalysed by precorrin-4/cobalt-precorrin-4 C11-methyltransferase: cbiF (TUE45_02333).
Step 7: Cobalt-precorrin 5A => Cobalt-precorrin 5B. Cobalt-precorrin 5A + H2O <=> Cobalt-precorrin 5B + Acetaldehyde (R07772, EC 3.7.1.12). Catalysed by cobalt-precorrin 5A hydrolase / cobalt-factor III methyltransferase / precorrin-3B C17-methyltransferase: cbiH.
Step 8: Cobalt-precorrin 5B => Cobalt-precorrin 6. Reaction R07773. No gene is listed for this step.
Step 9: Cobalt-precorrin 6 => Cobalt-dihydro-precorrin 6. Cobalt-precorrin 6 + NADH + H+ <=> Cobalt-dihydro-precorrin 6 + NAD+ (R05812, EC 1.3.1.106). Catalysed by precorrin-6A/cobalt-precorrin-6A reductase: cobK (TUE45_07368).
Step 10: Cobalt-dihydro-precorrin 6 => Cobalt-precorrin 7. Cobalt-dihydro-precorrin 6 + S-Adenosyl-L-methionine <=> Cobalt-precorrin 7 + S-Adenosyl-L-homocysteine + CO2 (R07774, EC 2.1.1.196). Catalysed by precorrin-6B C5,15-methyltransferase / cobalt-precorrin-6B C5,C15-methyltransferase: cobL_1 (TUE45_01973), cobL_2 (TUE45_02334).
Step 11: Cobalt-precorrin 7 => Cobalt-precorrin 8. Cobalt-precorrin 7 + S-Adenosyl-L-methionine <=> Cobalt-precorrin 8 + S-Adenosyl-L-homocysteine (R07775, EC 2.1.1.289). Catalysed by precorrin-6B C5,15-methyltransferase / cobalt-precorrin-6B C5,C15-methyltransferase: cobL_1, cobL_2.
Step 12: Cobalt-precorrin 8 <=> Cobyrinate (R05814, EC 5.4.99.60). Catalysed by precorrin-8X/cobalt-precorrin-8 methylmutase: cobH (TUE45_02336).
Step 13: Cobyrinate => Cob(II)yrinate a,c diamide. Cobyrinate + 2 L-Glutamine + 2 ATP + 2 H2O <=> Cob(II)yrinate a,c diamide + 2 L-Glutamate + 2 ADP + 2 Orthophosphate (R05815, EC 6.3.5.11). Catalysed by cobyrinic acid a,c-diamide synthase: cobB_2 (TUE45_02330).

Reaction sequence 5 (genes listed for only part of it)
Step 1: Uroporphyrinogen III => Precorrin 2. Reaction R03194 (cysG), as in step 6 of reaction sequence 3.
Step 2: Precorrin 2 => Precorrin 3A. S-Adenosyl-L-methionine + Precorrin 2 <=> S-Adenosyl-L-homocysteine + Precorrin 3A + H+ (R03948, EC 2.1.1.130). Catalysed by precorrin-2/cobalt-factor-2 C20-methyltransferase: cobI.
Step 3: Precorrin 3A => Precorrin 3B. Reaction R05217. No gene is listed for this step.
Step 4: Precorrin 3B => Precorrin 4. S-Adenosyl-L-methionine + Precorrin 3B <=> S-Adenosyl-L-homocysteine + Precorrin 4 (R05180, EC 2.1.1.131). Catalysed by cobalt-precorrin 5A hydrolase / cobalt-factor III methyltransferase / precorrin-3B C17-methyltransferase: cbiH.
Step 5: Precorrin 4 => Precorrin 5. S-Adenosyl-L-methionine + Precorrin 4 <=> S-Adenosyl-L-homocysteine + Precorrin 5 (R05181, EC 2.1.1.133). Catalysed by precorrin-4/cobalt-precorrin-4 C11-methyltransferase: cbiF.
Step 6: Precorrin 5 => Precorrin 6X. Precorrin 6X + Acetate + S-Adenosyl-L-homocysteine <=> Precorrin 5 + S-Adenosyl-L-methionine + H2O (R05219, EC 2.1.1.152). Catalysed by precorrin-6A synthase: TUE45_07369.
Step 7: Precorrin 6X => Precorrin 6Y. Precorrin 6Y + NADP+ <=> Precorrin 6X + NADPH + H+ (R05150, EC 1.3.1.54). Catalysed by precorrin-6A/cobalt-precorrin-6A reductase: cobK.
Step 8: Precorrin 6Y => Precorrin 8X. 2 S-Adenosyl-L-methionine + Precorrin 6Y <=> 2 S-Adenosyl-L-homocysteine + Precorrin 8X + CO2 (R05149, EC 2.1.1.132). Catalysed by precorrin-6B C5,15-methyltransferase / cobalt-precorrin-6B C5,C15-methyltransferase: cobL_1, cobL_2.
Step 9: Precorrin 8X <=> Hydrogenobyrinate (R05177, EC 5.4.99.61). Catalysed by precorrin-8X/cobalt-precorrin-8 methylmutase: cobH.
Step 10: Hydrogenobyrinate => Hydrogenobyrinate a,c diamide. Hydrogenobyrinate + 2 L-Glutamine + 2 ATP + 2 H2O <=> Hydrogenobyrinate a,c diamide + 2 Orthophosphate + 2 L-Glutamate + 2 ADP (R05224, EC 6.3.5.9). Catalysed by cobyrinic acid a,c-diamide synthase: cobB_2.
Step 11: Hydrogenobyrinate a,c diamide => Cob(II)yrinate a,c diamide. Hydrogenobyrinate a,c diamide + Cobalt ion + ATP + H2O <=> Cob(II)yrinate a,c diamide + Orthophosphate + ADP + H+ (R05227, EC 6.6.1.2). Catalysed by cobaltochelatase CobN: cobN (TUE45_02327).

Reaction sequence 6 (genes listed for only part of it)
Step 1: L-Glutamate => L-Glutamyl-tRNA(Glu). tRNA(Glu) + L-Glutamate + ATP <=> L-Glutamyl-tRNA(Glu) + Diphosphate + AMP (R05578, EC 6.1.1.17). Catalysed by glutamyl-tRNA synthetase: gltX (TUE45_06059).
Step 2: L-Glutamyl-tRNA(Glu) => (S)-4-Amino-5-oxopentanoate. Reaction R04109 (hemA), as in step 1 of reaction sequence 2.
Step 3: (S)-4-Amino-5-oxopentanoate => 5-Aminolevulinate. Reaction R02272 (hemL, hemL2), as in step 2 of reaction sequence 2.
Step 4: 5-Aminolevulinate => Porphobilinogen. Reaction R00036 (hemB), as in step 3 of reaction sequence 2.
Step 5: Porphobilinogen => Hydroxymethylbilane. Reaction R00084 (hemC_1, hemC_2), as in step 4 of reaction sequence 2.
Step 6: Hydroxymethylbilane => Uroporphyrinogen III. Reaction R03165 (TUE45_03550), as in step 5 of reaction sequence 2.
Step 7: Uroporphyrinogen III => Coproporphyrinogen III. Reaction R03197 (hemE), as in step 6 of reaction sequence 2.
Step 8: Coproporphyrinogen III => Protoporphyrinogen IX. Reaction R03220 or R06895. No gene is listed for this step.
Step 9: Protoporphyrinogen IX => Protoporphyrin. Protoporphyrinogen IX + 3 Oxygen <=> Protoporphyrin + 3 Hydrogen peroxide (R03222, EC 1.3.3.4). Catalysed by protoporphyrinogen/coproporphyrinogen III oxidase: hemY.
Step 10: Protoporphyrin => Heme. Protoporphyrin + Fe2+ <=> Heme + 2 H+ (R00310, EC 4.98.1.1). Catalysed by protoporphyrin/coproporphyrin ferrochelatase: hemH.

Further reactions
- Cob(I)yrinate a,c diamide => Adenosyl cobyrinate a,c diamide. Cob(I)yrinate a,c diamide + ATP <=> Adenosyl cobyrinate a,c diamide + Triphosphate (R05220, EC 2.5.1.17). Catalysed by cob(I)alamin adenosyltransferase: TUE45_05857; cob(I)alamin adenosyltransferase: cobO.
- Uroporphyrinogen I => Coproporphyrinogen I. Uroporphyrinogen I <=> Coproporphyrinogen I + 4 CO2 (R04972, EC 4.1.1.37). Catalysed by uroporphyrinogen decarboxylase: hemE.
- Protoporphyrin => Magnesium protoporphyrin. ATP + Protoporphyrin + Magnesium cation + H2O <=> ADP + Orthophosphate + Magnesium protoporphyrin + 2 H+ (R03877, EC 6.6.1.1). Catalysed by magnesium chelatase subunit D: bchI (TUE45_02328).
- Fe2+ => Fe3+. Oxygen + 4 Fe2+ + 4 H+ <=> 4 Fe3+ + 2 H2O (R00078, EC 1.16.3.1). Catalysed by bacterioferritin: bfr (TUE45_02646); multicopper oxidase: copA_3 (TUE45_01986).
- Biliverdin => Bilirubin. Bilirubin + Oxidised coenzyme F420-(gamma-Glu)n <=> Biliverdin + Reduced coenzyme F420-(gamma-Glu)n (R12481, EC 1.3.98.-). Catalysed by F420H(2)-dependent biliverdin reductase: TUE45_04078.
- Heme => Heme O. Heme + H2O + trans,trans-Farnesyl diphosphate <=> Heme O + Diphosphate (R07411, EC 2.5.1.141). Catalysed by heme o synthase: ctaB (TUE45_02423).
- Heme O => Heme A. Heme O + H2O + 2 Acceptor <=> Heme A + 2 Reduced acceptor (R07412, EC 1.17.99.9). Catalysed by heme a synthase: ctaA (TUE45_02419).
- Heme => Biliverdin + Fe2+. Heme + 6 Reduced ferredoxin + 3 Oxygen + 6 H+ <=> Biliverdin + Fe2+ + CO + 6 Oxidized ferredoxin + 3 H2O (R11579, EC 1.14.15.20). Catalysed by heme oxygenase (biliverdin-producing, ferredoxin): hmuO (TUE45_02829).
- Cob(I)alamin => Cobamide coenzyme. ATP + Cob(I)alamin <=> Triphosphate + Cobamide coenzyme (R01492, EC 2.5.1.17). Catalysed by cob(I)alamin adenosyltransferase: TUE45_05857; cob(I)alamin adenosyltransferase: cobO.
- Cobinamide => Adenosyl cobinamide. ATP + Cobinamide <=> Triphosphate + Adenosyl cobinamide (R07268, EC 2.5.1.17). Catalysed by cob(I)alamin adenosyltransferase: TUE45_05857; cob(I)alamin adenosyltransferase: cobO.

The pathway described above: Porphyrin metabolism - Streptomyces reticuli
KEGG pathway srw00860
Class: Metabolism > Metabolism of cofactors and vitamins

Modules complete in this genome
- Cobalamin biosynthesis, cobyrinate a,c-diamide => cobalamin (M00122)
- Siroheme biosynthesis, glutamyl-tRNA => siroheme (M00846)
- Heme biosynthesis, bacteria, glutamyl-tRNA => coproporphyrin III => heme (M00926)
